Target: Apob
Organism: Mus musculus (translated from human by orthology)
Evidence: text mining, prediction, high-throughput screens or automatic expansion of pathway diagrams; not curated as such by hand
Identifier: E9Q414
Protein name: Apolipoprotein B-100

Text-mined or predicted regulation:
- Ar (Androgen receptor) regulates transcription of Apob [HTRIdb, RegNetwork, TRED, DoRothEA confidence D; PMID 20610535]
- Atf3 (Cyclic AMP-dependent transcription factor ATF-3) induces transcription of Apob [ExTRI; PMID 22466652]
- Cebpb (CCAAT/enhancer-binding protein beta) induces transcription of Apob [ENCODE-proximal, ExTRI; PMID 11244563]
- Foxa2 (Hepatocyte nuclear factor 3-beta) induces transcription of Apob [ENCODE-proximal, ExTRI; PMID 11244563]
- Nr0b2 (Nuclear receptor subfamily 0 group B member 2) represses transcription of Apob [GEREDB; PMID 15337761]
- Pitx2 (Pituitary homeobox 2) induces transcription of Apob [ExTRI; PMID 1639815]
- Ppard (Peroxisome proliferator-activated receptor delta) represses transcription of Apob [GEREDB; PMID 16542871]
- Rere (Arginine-glutamic acid dipeptide repeats protein) induces transcription of Apob [ExTRI; PMID 2039496]
- Sp1 induces transcription of Apob [ENCODE-proximal, ExTRI; PMID 21779326]
- Tp53 (Cellular tumor antigen p53) induces transcription of Apob [ExTRI, PAZAR, DoRothEA confidence D; PMID 22897442]
- Transcription factors without a cited paper, each regulates transcription of Apob: Cebpd, Etv4, Hhex, Mbd1, Mbd4, Mybl2, Sox13 [ReMap, DoRothEA confidence D]; Ctcf, E2f1, Egr1, Esr1, Gata2, Gata3, Mitf, Sox2, Stat1, Tfap2c, Znf263 [PAZAR, DoRothEA confidence D]; Ep300, Hnf4g, Jund, Ppargc1a, Rxra, Srebf1, Tcf12, Tcf4 [ENCODE-proximal]; Smad1, Smad3, Smad4 [RegNetwork, TRED, DoRothEA confidence D]